alpha-Linolenic acid metabolism in Nectria haematococca (strain 77-13-4 / ATCC MYA-4622 / FGSC 9596 / MPVI)
Subsystem of Path2Models BMID000000141329, a genome-scale metabolic model of Nectria haematococca (strain 77-13-4 / ATCC MYA-4622 / FGSC 9596 / MPVI). It holds 5 reactions and 4 genes.
The model assigns no subsystems; reactions are grouped by the KEGG pathway of their KEGG reaction, so a group may be only a fragment of its pathway. Arrows are two-way because the pipeline did not curate directions.

1. R07896, EC 1.3.3.6
   FADH2 + OPC4-trans-2-enoyl-CoA ⇌ OPC4-CoA + FAD  (intracellular)
   Genes: NECHADRAFT_62379

2. R07892, EC 1.3.3.6
   FADH2 + OPC6-trans-2-enoyl-CoA ⇌ OPC6-CoA + FAD  (intracellular)
   Genes: NECHADRAFT_62379

3. R07888, EC 1.3.3.6
   FADH2 + OPC8-trans-2-enoyl-CoA ⇌ OPC8-CoA + FAD  (intracellular)
   Genes: NECHADRAFT_62379

4. R07859, EC 3.1.1.4
   alpha-linolenate + 1-acylglycerophosphocholine ⇌ a 1,2-diacyl-sn-glycero-3-phosphocholine + H2O  (intracellular)
   Genes: NECHADRAFT_48024 or NECHADRAFT_53807 or NECHADRAFT_72303

5. R07860, EC 3.1.1.32
   2-acylglycerophosphocholine + alpha-linolenate ⇌ a 1,2-diacyl-sn-glycero-3-phosphocholine + H2O  (intracellular)
   Genes: NECHADRAFT_48024 or NECHADRAFT_53807 or NECHADRAFT_72303

Genes: NECHADRAFT_62379, NECHADRAFT_48024, NECHADRAFT_53807, NECHADRAFT_72303